Protein lipoylation via endogenous pathway in Microchloropsis gaditana

Class: Protein modification. Proteins placed by automatic annotation (unreviewed entries).

Sub-pathway: protein N(6)-(lipoyl)lysine from octanoyl-[acyl-carrier-protein]
Step 2 of 2: lipoyl synthase (EC 2.8.1.8). Genes: Naga_100466g2 (W7T3L4), Naga_100004g150 (W7U691)
  [[Fe-S] cluster scaffold protein carrying a second [4Fe-4S](2+) cluster] + N(6)-octanoyl-L-lysyl-[protein] + 2 oxidized [2Fe-2S]-[ferredoxin] + 2 S-adenosyl-L-methionine + 4 H(+) = [[Fe-S] cluster scaffold protein] + N(6)-[(R)-dihydrolipoyl]-L-lysyl-[protein] + 4 Fe(3+) + 2 hydrogen sulfide + 2 5'-deoxyadenosine + 2 L-methionine + 2 reduced [2Fe-2S]-[ferredoxin] [RHEA:16585]

Not placed at a step:
Other members. Genes: Naga_100773g2 (W7TZT0), BPL_LplA_LipB (Naga_100014g80, W7U0F7)
